MapMan bin: Cytoskeleton > microfilament network
Species: Cyanidioschyzon merolae
Database: MapMan bin assignment (Mercator4 X4, Ensembl Plants 39)
Identifier: 20.2
Parent bin: Cytoskeleton
Child terms with annotated genes: Cytoskeleton > microfilament network > actin filament protein (2); Cytoskeleton > microfilament network > actin polymerisation (3); Cytoskeleton > microfilament network > actin organisation (1)

Cytoskeleton > microfilament network > actin filament protein (2):
CYME_CMM237C, CYME_CMS412C

Cytoskeleton > microfilament network > actin polymerisation (3):
- CYME_CMP220C (similar to actin-binding protein, profilin.)
- CYME_CMM237C (actin)
- CYME_CMN147C (actin depolymerizing factor)

Cytoskeleton > microfilament network > actin organisation (1):
- CYME_CMM165C (similar to adenylyl cyclase-associated protein CAP2)
